Pathway: Oxidative phosphorylation - Tardiphaga alba
KEGG pathway talz00190
Organism: Tardiphaga alba (Prokaryotes > Bacteria > Alphaproteobacteria > Tardiphaga)
Derived from the reference map by orthology, which does not show that the pathway is active here.
Class: Metabolism > Energy metabolism

[Reactions]
* Succinate + Quinone => Fumarate + Hydroquinone. Quinone + Succinate <=> Hydroquinone + Fumarate (R02164, EC 1.3.5.1). Catalysed by succinate dehydrogenase flavoprotein subunit: RPMA_01910; succinate dehydrogenase iron-sulfur subunit: RPMA_01915; succinate dehydrogenase cytochrome b subunit: sdhC (RPMA_01900); succinate dehydrogenase membrane anchor subunit: sdhD (RPMA_01905).
* Ubiquinone + NADH + H+ => Ubiquinol + NAD+. Ubiquinone + NADH + H+ + 4 H+ <=> Ubiquinol + NAD+ + 4 H+ (R11945, EC 7.1.1.2). Catalysed by NADH-quinone oxidoreductase subunit A: RPMA_16345; NADH-quinone oxidoreductase subunit B: RPMA_16340; NADH-quinone oxidoreductase subunit C: RPMA_16335; NADH-quinone oxidoreductase subunit D: RPMA_16330; NADH-quinone oxidoreductase subunit E: nuoE (RPMA_16320); NADH-quinone oxidoreductase subunit F: nuoF (RPMA_16310); NADH-quinone oxidoreductase subunit G: RPMA_16305; NADH-quinone oxidoreductase subunit H: nuoH (RPMA_16300); NADH-quinone oxidoreductase subunit I: nuoI (RPMA_16295); NADH-quinone oxidoreductase subunit J: RPMA_16290; NADH-quinone oxidoreductase subunit K: nuoK (RPMA_16285); NADH-quinone oxidoreductase subunit L: RPMA_16280; NADH-quinone oxidoreductase subunit M: RPMA_16275; NADH-quinone oxidoreductase subunit N: nuoN (RPMA_16270).

[Other genes on the map]
* RPMA_13040: NAD(P)/FAD-dependent oxidoreductase [K03885; EC 1.6.5.9]
* RPMA_13905: NAD(P)/FAD-dependent oxidoreductase [K03885; EC 1.6.5.9]
* petA (RPMA_05575): ubiquinol-cytochrome c reductase iron-sulfur subunit [K00411; EC 7.1.1.8]
* RPMA_05580: cytochrome C [K00410]
* RPMA_03225: protoheme IX farnesyltransferase [K02257; EC 2.5.1.141]
* RPMA_26315: protoheme IX farnesyltransferase [K02257; EC 2.5.1.141]
* cyoD (RPMA_00050): cytochrome o ubiquinol oxidase subunit IV [K02300]
* cyoD (RPMA_26295): cytochrome o ubiquinol oxidase subunit IV [K02300]
* RPMA_03240: cytochrome c oxidase subunit 3 [K02276; EC 7.1.1.9]
* ctaD (RPMA_03220): cytochrome c oxidase subunit I [K02274; EC 7.1.1.9]
* coxB (RPMA_03215): cytochrome c oxidase subunit II [K02275; EC 7.1.1.9]
* RPMA_03235: cytochrome c oxidase assembly protein [K02258]
* RPMA_16510: heme A synthase [K02259; EC 1.17.99.9]
* ccoN (RPMA_00120): cytochrome-c oxidase, cbb3-type subunit I [K00404; EC 7.1.1.9]
* ccoN (RPMA_25910): cytochrome-c oxidase, cbb3-type subunit I [K00404; EC 7.1.1.9]
* ccoO (RPMA_00115): cytochrome-c oxidase, cbb3-type subunit II [K00405]
* ccoO (RPMA_25905): cytochrome-c oxidase, cbb3-type subunit II [K00405]
* RPMA_00110: cbb3-type cytochrome c oxidase subunit 3 [K00407]
* RPMA_25900: cbb3-type cytochrome c oxidase subunit 3 [K00407]
* ccoP (RPMA_00105): cytochrome-c oxidase, cbb3-type subunit III [K00406]
* cyoC (RPMA_00055): cytochrome o ubiquinol oxidase subunit III [K02299]
* RPMA_26300: cytochrome o ubiquinol oxidase subunit III [K02299]
* cyoB (RPMA_00060): cytochrome o ubiquinol oxidase subunit I [K02298; EC 7.1.1.3]
* cyoB (RPMA_26305): cytochrome o ubiquinol oxidase subunit I [K02298; EC 7.1.1.3]
* cyoA (RPMA_00065): ubiquinol oxidase subunit II [K02297; EC 7.1.1.3]
* cyoA (RPMA_26310): ubiquinol oxidase subunit II [K02297; EC 7.1.1.3]
* RPMA_07680: cytochrome c family protein [K08738]
* RPMA_22525: cytochrome c family protein [K08738]
* RPMA_23445: cytochrome c family protein [K08738]
* RPMA_00515: F0F1 ATP synthase subunit alpha [K02111; EC 7.1.2.2, 7.2.2.1]
* atpD (RPMA_00505): F0F1 ATP synthase subunit beta [K02112; EC 7.1.2.2, 7.2.2.1]
* RPMA_00510: F0F1 ATP synthase subunit gamma [K02115]
* RPMA_00520: F0F1 ATP synthase subunit delta [K02113]
* RPMA_00500: F0F1 ATP synthase subunit epsilon [K02114]
* RPMA_03300: F0F1 ATP synthase subunit A [K02108]
* RPMA_06610: F0F1 ATP synthase subunit A [K02108]
* RPMA_03285: ATP F0F1 synthase subunit B [K02109]
* RPMA_03290: F0F1 ATP synthase subunit B' [K02109]
* RPMA_03295: F0F1 ATP synthase subunit C [K02110]
* RPMA_02080: inorganic diphosphatase [K01507; EC 3.6.1.1]
* RPMA_13480: RNA degradosome polyphosphate kinase [K00937; EC 2.7.4.1]

[Modules complete in this genome]
* Cytochrome c oxidase, cbb3-type (M00156)
* NADH:quinone oxidoreductase, prokaryotes (M00144)
* Succinate dehydrogenase, prokaryotes (M00149)
* Cytochrome bc1 complex respiratory unit (M00151)
* Cytochrome c oxidase, prokaryotes (M00155)
* Cytochrome o ubiquinol oxidase (M00417)
* F-type ATPase, prokaryotes and chloroplasts (M00157)
